Phospholipid metabolism in Betta splendens

Class: Lipid metabolism. Proteins placed by automatic annotation (unreviewed entries).

Member: phosphatidate phosphatase (EC 3.1.3.4); diacylglycerol diphosphate phosphatase (EC 3.6.1.75); 2-lysophosphatidate phosphatase (EC 3.1.3.106). Genes: LOC114861531 (A0A6P7NB11)
  a 1,2-diacyl-sn-glycero-3-phosphate + H2O = a 1,2-diacyl-sn-glycerol + phosphate [RHEA:27429]
  (9Z)-octadecenoyl-sn-glycero-3-phosphate + H2O = (9Z-octadecenoyl)-glycerol + phosphate [RHEA:50884]
  a monoacyl-sn-glycero-3-phosphate + H2O = a monoacylglycerol + phosphate [RHEA:46736]
  1,2-di-(9Z-octadecenoyl)-sn-glycero-3-phosphate + H2O = 1,2-di-(9Z-octadecenoyl)-sn-glycerol + phosphate [RHEA:43244]
  N-(9Z-octadecenoyl)-ethanolamine phosphate + H2O = N-(9Z-octadecenoyl) ethanolamine + phosphate [RHEA:62160]
  1,2-dihexadecanoyl-sn-glycero-3-phosphate + H2O = 1,2-dihexadecanoyl-sn-glycerol + phosphate [RHEA:43236]
  N-(octanoyl)-sphing-4-enine-1-phosphate + H2O = N-octanoylsphing-4-enine + phosphate [RHEA:62040]
  an N-acylsphing-4-enine 1-phosphate + H2O = an N-acylsphing-4-enine + phosphate [RHEA:33743]
  sphing-4-enine 1-phosphate + H2O = sphing-4-enine + phosphate [RHEA:27518]
  a 1,2-diacyl-sn-glycerol 3-diphosphate + H2O = a 1,2-diacyl-sn-glycero-3-phosphate + phosphate + H(+) [RHEA:27449]
  1-(9Z-octadecenoyl)-sn-glycero-3-phosphate + H2O = 1-(9Z-octadecenoyl)-sn-glycerol + phosphate [RHEA:39835]
  1-hexadecanoyl-2-(9Z-octadecenoyl)-sn-glycero-3-phosphate + H2O = 1-hexadecanoyl-2-(9Z-octadecenoyl)-sn-glycerol + phosphate [RHEA:41255]
  a 1-acyl-sn-glycero-3-phosphate + H2O = a 1-acyl-sn-glycerol + phosphate [RHEA:33155]
Member: phosphatidate phosphatase (EC 3.1.3.4); diacylglycerol diphosphate phosphatase (EC 3.6.1.75); 2-lysophosphatidate phosphatase (EC 3.1.3.106). Genes: plpp1a (A0A6P7NX70)
  a 1,2-diacyl-sn-glycero-3-phosphate + H2O = a 1,2-diacyl-sn-glycerol + phosphate [RHEA:27429]
  N-(octanoyl)-sphing-4-enine-1-phosphate + H2O = N-octanoylsphing-4-enine + phosphate [RHEA:62040]
  sphing-4-enine 1-phosphate + H2O = sphing-4-enine + phosphate [RHEA:27518]
  1,2-dihexadecanoyl-sn-glycero-3-phosphate + H2O = 1,2-dihexadecanoyl-sn-glycerol + phosphate [RHEA:43236]
  (9Z)-octadecenoyl-sn-glycero-3-phosphate + H2O = (9Z-octadecenoyl)-glycerol + phosphate [RHEA:50884]
  N-(9Z-octadecenoyl)-ethanolamine phosphate + H2O = N-(9Z-octadecenoyl) ethanolamine + phosphate [RHEA:62160]
  1,2-di-(9Z-octadecenoyl)-sn-glycero-3-phosphate + H2O = 1,2-di-(9Z-octadecenoyl)-sn-glycerol + phosphate [RHEA:43244]
  an N-acylsphing-4-enine 1-phosphate + H2O = an N-acylsphing-4-enine + phosphate [RHEA:33743]
  a monoacyl-sn-glycero-3-phosphate + H2O = a monoacylglycerol + phosphate [RHEA:46736]
  a 1,2-diacyl-sn-glycerol 3-diphosphate + H2O = a 1,2-diacyl-sn-glycero-3-phosphate + phosphate + H(+) [RHEA:27449]
  1-(9Z-octadecenoyl)-sn-glycero-3-phosphate + H2O = 1-(9Z-octadecenoyl)-sn-glycerol + phosphate [RHEA:39835]
  1-hexadecanoyl-2-(9Z-octadecenoyl)-sn-glycero-3-phosphate + H2O = 1-hexadecanoyl-2-(9Z-octadecenoyl)-sn-glycerol + phosphate [RHEA:41255]
  a 1-acyl-sn-glycero-3-phosphate + H2O = a 1-acyl-sn-glycerol + phosphate [RHEA:33155]
Member: phosphatidate phosphatase (EC 3.1.3.4); diacylglycerol diphosphate phosphatase (EC 3.6.1.75); 2-lysophosphatidate phosphatase (EC 3.1.3.106). Genes: plpp1a (A0A6P7NXC1)
  a 1,2-diacyl-sn-glycero-3-phosphate + H2O = a 1,2-diacyl-sn-glycerol + phosphate [RHEA:27429]
  N-(9Z-octadecenoyl)-ethanolamine phosphate + H2O = N-(9Z-octadecenoyl) ethanolamine + phosphate [RHEA:62160]
  sphing-4-enine 1-phosphate + H2O = sphing-4-enine + phosphate [RHEA:27518]
  an N-acylsphing-4-enine 1-phosphate + H2O = an N-acylsphing-4-enine + phosphate [RHEA:33743]
  (9Z)-octadecenoyl-sn-glycero-3-phosphate + H2O = (9Z-octadecenoyl)-glycerol + phosphate [RHEA:50884]
  1,2-dihexadecanoyl-sn-glycero-3-phosphate + H2O = 1,2-dihexadecanoyl-sn-glycerol + phosphate [RHEA:43236]
  a monoacyl-sn-glycero-3-phosphate + H2O = a monoacylglycerol + phosphate [RHEA:46736]
  1,2-di-(9Z-octadecenoyl)-sn-glycero-3-phosphate + H2O = 1,2-di-(9Z-octadecenoyl)-sn-glycerol + phosphate [RHEA:43244]
  N-(octanoyl)-sphing-4-enine-1-phosphate + H2O = N-octanoylsphing-4-enine + phosphate [RHEA:62040]
  a 1,2-diacyl-sn-glycerol 3-diphosphate + H2O = a 1,2-diacyl-sn-glycero-3-phosphate + phosphate + H(+) [RHEA:27449]
  1-(9Z-octadecenoyl)-sn-glycero-3-phosphate + H2O = 1-(9Z-octadecenoyl)-sn-glycerol + phosphate [RHEA:39835]
  1-hexadecanoyl-2-(9Z-octadecenoyl)-sn-glycero-3-phosphate + H2O = 1-hexadecanoyl-2-(9Z-octadecenoyl)-sn-glycerol + phosphate [RHEA:41255]
  a 1-acyl-sn-glycero-3-phosphate + H2O = a 1-acyl-sn-glycerol + phosphate [RHEA:33155]
Other members. Genes: LOC114842585 (A0A6P7KN67), lpcat4 (A0A6P7LI27), lpcat2 (A0A6P7M124), plpp5 (A0A6P7NCC6), lpcat1 (A0A6P7P0U8), plpp4 (A0A6P7PFQ1)
